Pathway: Cationic antimicrobial peptide (CAMP) resistance - Streptococcus gordonii
KEGG pathway sgo01503
Organism: Streptococcus gordonii (Prokaryotes > Bacteria > Bacilli > Streptococcus)
Genes are placed on KEGG's reference pathway by orthology. The organism may not use every step.
Class: Human Diseases > Drug resistance: antimicrobial

[Interactions and regulation (reference wiring, genes placed by orthology)]
- Key: -> activation, -| inhibition, => induced expression, =| repressed expression, --- binding, -+- dissociation, ..> indirect effect, -/- lost interaction, ... state change.
- SGO_0057 [dltD] --- dltB
- dltC --- D-Alanine

[Genes]
- degP (SGO_2150): serine protease [K04771; EC 3.4.21.107]
- SGO_1463: peptidyl-prolyl cis-trans isomerase [K03767; EC 5.2.1.8]
- dltA (SGO_0054): D-alanine-activating enzyme [K03367; EC 6.1.1.13]
- dltB (SGO_0055): integral membrane protein [K03739]
- dltC (SGO_0056): D-alanyl carrier protein [K14188; EC 6.1.1.13]
- SGO_0057: dltD protein [K03740]
